Organism: Flavilitoribacter nigricans DSM 23189 = NBRC 102662. Proteins placed by automatic annotation (unreviewed entries).

Sub-pathway: (S)-malate from fumarate
Step 1 of 1: fumarate hydratase (EC 4.2.1.2). Genes: fumC (CRP01_30910, A0A2D0N2G3)
  (S)-malate = fumarate + H2O [RHEA:12460]

Sub-pathway: oxaloacetate from (S)-malate (quinone route)
Step 1 of 1: malate dehydrogenase (quinone) (EC 1.1.5.4). Genes: mqo (CRP01_34820, A0A2D0MZZ4)
  (S)-malate + a quinone = a quinol + oxaloacetate [RHEA:46012]

Sub-pathway: isocitrate from oxaloacetate
Step 2 of 2: aconitate hydratase (EC 4.2.1.3). Genes: acnA (CRP01_39155, A0A2D0MY37), CRP01_23140 (A0A2D0N6H5)
  citrate = D-threo-isocitrate [RHEA:10336]

Sub-pathway: succinate from succinyl-CoA (ligase route)
Step 1 of 1: succinate--CoA ligase (ADP-forming) (EC 6.2.1.5); succinate--CoA ligase (GDP-forming) (EC 6.2.1.4). Genes: sucD (CRP01_23515, A0A2D0N6T3), sucC (CRP01_01135, A0A2D0NJB7)
  succinate + ATP + CoA = succinyl-CoA + ADP + phosphate [RHEA:17661]
  GTP + succinate + CoA = succinyl-CoA + GDP + phosphate [RHEA:22120]

Not placed at a step:
Other members. Genes: CRP01_19430 (A0A2D0N8I1)

Pathway: tricarboxylic acid cycle (carbohydrate metabolism) in Flavilitoribacter nigricans DSM 23189 = NBRC 102662.
